Galactose metabolism in Lentilactobacillus kefiri
Subsystem of Lactobacillus kefiri strain KR (Tjmoutinho/Lactobacillus), a genome-scale metabolic model of Lentilactobacillus kefiri. It holds 14 reactions and 11 genes.
The model file names no subsystems; reactions are grouped by the subsystem or pathway that their identifiers have in BiGG, VMH, KEGG or MetaCyc, so a group may be only a fragment of its pathway.

reaction | equation | compartment | EC | gene rule | PMID
UDPglucose 4-epimerase | UDP-glucose <=> UDP-galactose | cytosol | 5.1.3.2 | 33962_._3_._peg_._1497 | -
UTP:alpha-D-galactose-1-phosphate uridylyltransferase | UTP + D-Galactose 1-phosphate <=> PPi + UDP-galactose | cytosol | 2.7.7.10 | 33962_._3_._peg_._1498 or 33962_._3_._peg_._2151 | -
D-Galactose 6-phosphate ketol-isomerase | 6-Phospho-D-galactose <=> D-Tagatose 6-phosphate | cytosol | 5.3.1.26 | 33962_._3_._peg_._1021 | -
UTP:D-Tagatose 6-phosphate 1-phosphotransferase | UTP + D-Tagatose 6-phosphate <=> UDP + H+ + D-Tagatose 1,6-biphosphate | cytosol | 2.7.1.11 | 33962_._3_._peg_._1318 or 33962_._3_._peg_._1909 | -
CTP:D-Tagatose 6-phosphate 1-phosphotransferase | CTP + D-Tagatose 6-phosphate <=> H+ + CDP + D-Tagatose 1,6-biphosphate | cytosol | 2.7.1.11 | 33962_._3_._peg_._1318 or 33962_._3_._peg_._1909 | -
ATP:D-tagatose-6-phosphate 1-phosphotransferase | ATP + D-Tagatose 6-phosphate <=> ADP + H+ + D-Tagatose 1,6-biphosphate | cytosol | 2.7.1.11, 2.7.1.144, 2.7.1.56 | (33962_._3_._peg_._1318 or 33962_._3_._peg_._1909) or 33962_._3_._peg_._1496 | -
ITP:D-Tagatose 6-phosphate 1-phosphotransferase | ITP + D-Tagatose 6-phosphate <=> H+ + IDP + D-Tagatose 1,6-biphosphate | cytosol | 2.7.1.11 | 33962_._3_._peg_._1318 or 33962_._3_._peg_._1909 | -
D-tagatose 1,6-bisphosphate D-glyceraldehyde-3-phosphate-lyase (glycerone-phosphate-forming) | D-Tagatose 1,6-biphosphate <=> Glycerone-phosphate + Glyceraldehyde3-phosphate | cytosol | 4.1.2.40 | 33962_._3_._peg_._1317 | -
a-galactosidase (stachyose) | H2O + Stachyose => Galactose + Melitose | cytosol | 3.2.1.22 | 33962_._3_._peg_._1751 or 33962_._3_._peg_._301 | -
melibiose galactohydrolase | H2O + Melibiose <=> D-Glucose + Galactose | cytosol | 3.2.1.22 | 33962_._3_._peg_._1751 or 33962_._3_._peg_._301 | -
ATP:D-galactose 1-phosphotransferase | ATP + Galactose <=> ADP + H+ + D-Galactose 1-phosphate | cytosol | 2.7.1.6 | 33962_._3_._peg_._1496 | -
Raffinose galactohydrolase | H2O + Melitose => Sucrose + Galactose | cytosol | 3.2.1.22 | 33962_._3_._peg_._1751 or 33962_._3_._peg_._301 | -
sucrose glucohydrolase | H2O + Sucrose => D-Glucose + D-Fructose | cytosol | 3.2.1.10, 3.2.1.20, 3.2.1.48 | 33962_._3_._peg_._2286 | -
rxn03838 | H2O + Manninotriose => Galactose + Melibiose | cytosol | 3.2.1.22 | 33962_._3_._peg_._1751 or 33962_._3_._peg_._301 | -

Genes: 33962_._3_._peg_._1318, 33962_._3_._peg_._1909, 33962_._3_._peg_._1496, 33962_._3_._peg_._1497, 33962_._3_._peg_._1317, 33962_._3_._peg_._2286, 33962_._3_._peg_._1021, 33962_._3_._peg_._1751, 33962_._3_._peg_._301, 33962_._3_._peg_._1498, 33962_._3_._peg_._2151